Lipoprotein biosynthesis (N-acyl transfer) in Magnetospirillum fulvum

Class: Protein modification. Proteins placed by automatic annotation (unreviewed entries).

Member: apolipoprotein N-acyltransferase (EC 2.3.1.269). Genes: lnt (SAMN04244559_00443, A0A1H6GUX8)
  N-terminal S-1,2-diacyl-sn-glyceryl-L-cysteinyl-[lipoprotein] + a glycerophospholipid = N-acyl-S-1,2-diacyl-sn-glyceryl-L-cysteinyl-[lipoprotein] + a 2-acyl-sn-glycero-3-phospholipid + H(+) [RHEA:48228]
